Folate biosynthesis - Capsella rubella (pink shepherd's-purse)
KEGG pathway crb00790
Organism: Capsella rubella (pink shepherd's-purse) (Eukaryotes > Plants > Eudicots > Mustard family)
Genes are placed on KEGG's reference pathway by orthology. The organism may not use every step.
Class: Metabolism > Metabolism of cofactors and vitamins

Tetrahydrofolate biosynthesis, GTP => THF (module M00126, complete in this genome)
1. GTP => Formamidopyrimidine nucleoside triphosphate. GTP + H2O <=> Formamidopyrimidine nucleoside triphosphate (R00428, EC 3.5.4.16). Catalysed by GTP cyclohydrolase IA: 17892040.
2. Formamidopyrimidine nucleoside triphosphate => 2,5-Diaminopyrimidine nucleoside triphosphate. Formamidopyrimidine nucleoside triphosphate + H2O <=> 2,5-Diaminopyrimidine nucleoside triphosphate + Formate (R05046, EC 3.5.4.16). Catalysed by GTP cyclohydrolase IA: 17892040.
3. 2,5-Diaminopyrimidine nucleoside triphosphate <=> 2,5-Diamino-6-(5'-triphosphoryl-3',4'-trihydroxy-2'-oxopentyl)-amino-4-oxopyrimidine (R05048, EC 3.5.4.16). Catalysed by GTP cyclohydrolase IA: 17892040.
4. 2,5-Diamino-6-(5'-triphosphoryl-3',4'-trihydroxy-2'-oxopentyl)-amino-4-oxopyrimidine => 7,8-Dihydroneopterin 3'-triphosphate. 7,8-Dihydroneopterin 3'-triphosphate + H2O <=> 2,5-Diamino-6-(5'-triphosphoryl-3',4'-trihydroxy-2'-oxopentyl)-amino-4-oxopyrimidine (R04639, EC 3.5.4.16). Catalysed by GTP cyclohydrolase IA: 17892040.
5. 7,8-Dihydroneopterin 3'-triphosphate => Dihydroneopterin phosphate. Reaction R04638. No gene is listed for this step.
6. Dihydroneopterin phosphate => 7,8-Dihydroneopterin. Reaction R04621. No gene is listed for this step.
Alternative to steps 5-6: 7,8-Dihydroneopterin 3'-triphosphate => 7,8-Dihydroneopterin. 7,8-Dihydroneopterin 3'-triphosphate + 3 H2O <=> 7,8-Dihydroneopterin + 3 Orthophosphate (R04620, EC 3.1.3.1). Catalysed by alkaline phosphatase D: 17875249.
7. 7,8-Dihydroneopterin => 6-(Hydroxymethyl)-7,8-dihydropterin. 7,8-Dihydroneopterin <=> Glycolaldehyde + 6-(Hydroxymethyl)-7,8-dihydropterin (R03504, EC 4.1.2.25). Catalysed by 7,8-dihydroneopterin aldolase/epimerase/oxygenase: 17875655, 17891912.
8. 6-(Hydroxymethyl)-7,8-dihydropterin => 6-Hydroxymethyl-7,8-dihydropterin diphosphate. ATP + 6-(Hydroxymethyl)-7,8-dihydropterin <=> AMP + 6-Hydroxymethyl-7,8-dihydropterin diphosphate (R03503, EC 2.7.6.3). Catalysed by 2-amino-4-hydroxy-6-hydroxymethyldihydropteridine diphosphokinase / dihydropteroate synthase: 17880032.
9. From the product of step 7: 6-(Hydroxymethyl)-7,8-dihydropterin => Dihydropteroate. 6-(Hydroxymethyl)-7,8-dihydropterin + 4-Aminobenzoate <=> Dihydropteroate + H2O (R03066, EC 2.5.1.15). Catalysed by 2-amino-4-hydroxy-6-hydroxymethyldihydropteridine diphosphokinase / dihydropteroate synthase: 17880032.
10. From the product of step 8: 6-Hydroxymethyl-7,8-dihydropterin diphosphate => Dihydropteroate. 6-Hydroxymethyl-7,8-dihydropterin diphosphate + 4-Aminobenzoate <=> Diphosphate + Dihydropteroate (R03067, EC 2.5.1.15). Catalysed by 2-amino-4-hydroxy-6-hydroxymethyldihydropteridine diphosphokinase / dihydropteroate synthase: 17880032.
11. Dihydropteroate => Dihydrofolate. ATP + Dihydropteroate + L-Glutamate <=> ADP + Orthophosphate + Dihydrofolate (R02237, EC 6.3.2.12, 6.3.2.17). Catalysed by folylpolyglutamate synthase: 17884487, 17885341, 17892169; dihydrofolate synthase: 17879364.
12. Dihydrofolate <=> Tetrahydrofolate. Tetrahydrofolate + NAD+ <=> Dihydrofolate + NADH + H+ (R00936, EC 1.5.1.3). Catalysed by dihydrofolate reductase / thymidylate synthase: 17877840, 17887860, 17891157. Alternatively: Tetrahydrofolate + NADP+ <=> Dihydrofolate + NADPH + H+ (R00939, EC 1.5.1.3). Catalysed by dihydrofolate reductase / thymidylate synthase: 17877840, 17887860, 17891157.

Molybdenum cofactor biosynthesis, GTP => molybdenum cofactor (module M00880, complete in this genome)
1. GTP => (8S)-3',8-Cyclo-7,8-dihydroguanosine 5'-triphosphate. GTP + S-Adenosyl-L-methionine + Reduced acceptor <=> (8S)-3',8-Cyclo-7,8-dihydroguanosine 5'-triphosphate + 5'-Deoxyadenosine + L-Methionine + Acceptor (R09394, EC 4.1.99.22). Catalysed by GTP 3',8-cyclase: 17888531.
2. (8S)-3',8-Cyclo-7,8-dihydroguanosine 5'-triphosphate => Precursor Z. (8S)-3',8-Cyclo-7,8-dihydroguanosine 5'-triphosphate + H2O <=> Precursor Z + Diphosphate (R11372, EC 4.6.1.17). Catalysed by cyclic pyranopterin monophosphate synthase: 17900476.
3. Precursor Z => Molybdopterin. Precursor Z + 2 Thiocarboxy-[sulfur-carrier protein] <=> Molybdopterin + 2 Sulfur-carrier protein (R09395, EC 2.8.1.12). Catalysed by molybdopterin synthase catalytic subunit: 17887774.
4. Molybdopterin => Adenylated molybdopterin. ATP + Molybdopterin <=> Diphosphate + Adenylated molybdopterin (R09726, EC 2.7.7.75). Catalysed by gephyrin: 17883325.
5. Adenylated molybdopterin => Molybdoenzyme molybdenum cofactor. Adenylated molybdopterin + Molybdate <=> Molybdoenzyme molybdenum cofactor + AMP + H2O (R09735, EC 2.10.1.1). Catalysed by gephyrin: 17883325.

Further reactions
GTP => 2,5-Diamino-6-(5-phospho-D-ribosylamino)pyrimidin-4(3H)-one. GTP + 4 H2O <=> Formate + 2,5-Diamino-6-(5-phospho-D-ribosylamino)pyrimidin-4(3H)-one + 2 Orthophosphate (R00425, EC 3.5.4.25). Catalysed by 3,4-dihydroxy 2-butanone 4-phosphate synthase / GTP cyclohydrolase II: 17874907, 17875789, 17889653.
7,8-Dihydroneopterin => 7,8-Dihydroxanthopterin. 7,8-Dihydroneopterin + Oxygen <=> 7,8-Dihydroxanthopterin + Formate + Glycolaldehyde (R11037, EC 1.13.11.81). Catalysed by 7,8-dihydroneopterin aldolase/epimerase/oxygenase: 17875655, 17891912.
7,8-Dihydroneopterin <=> 7,8-Dihydromonapterin (R11073, EC 5.1.99.8). Catalysed by 7,8-dihydroneopterin aldolase/epimerase/oxygenase: 17875655, 17891912.
Dihydrofolate <=> Folate. Dihydrofolate + NAD+ <=> Folate + NADH + H+ (R02235, EC 1.5.1.3). Catalysed by dihydrofolate reductase / thymidylate synthase: 17877840, 17887860, 17891157.
Folate => Tetrahydrofolate. Tetrahydrofolate + 2 NAD+ <=> Folate + 2 NADH + 2 H+ (R00937, EC 1.5.1.3). Catalysed by dihydrofolate reductase / thymidylate synthase: 17877840, 17887860, 17891157.
Tetrahydrofolate <=> THF-L-glutamate. ATP + Tetrahydrofolate + L-Glutamate <=> ADP + Orthophosphate + THF-L-glutamate (R00942, EC 6.3.2.17). Catalysed by folylpolyglutamate synthase: 17884487, 17885341, 17892169.
Folate => Tetrahydrofolate. Tetrahydrofolate + 2 NADP+ <=> Folate + 2 NADPH + 2 H+ (R00940, EC 1.5.1.3). Catalysed by dihydrofolate reductase / thymidylate synthase: 17877840, 17887860, 17891157.
Dihydrofolate <=> Folate. Dihydrofolate + NADP+ <=> Folate + NADPH + H+ (R02236, EC 1.5.1.3). Catalysed by dihydrofolate reductase / thymidylate synthase: 17877840, 17887860, 17891157.
6-Pyruvoyltetrahydropterin => 6-Lactoyl-5,6,7,8-tetrahydropterin. 6-Lactoyl-5,6,7,8-tetrahydropterin + NADP+ <=> 6-Pyruvoyltetrahydropterin + NADPH + H+ (R04285, EC 1.1.1.184). Catalysed by carbonyl reductase 1: 17875908, 17876819, 17885946.
4a-Hydroxytetrahydrobiopterin => Dihydrobiopterin. 4a-Hydroxytetrahydrobiopterin <=> Dihydrobiopterin + H2O (R04734, EC 4.2.1.96). Catalysed by 4a-hydroxytetrahydrobiopterin dehydratase: 17876792, 17897881.
Sepiapterin => 7,8-Dihydrobiopterin. 7,8-Dihydrobiopterin + NADP+ <=> Sepiapterin + NADPH + H+ (R02975, EC 1.1.1.184). Catalysed by carbonyl reductase 1: 17875908, 17876819, 17885946.
Molybdoenzyme molybdenum cofactor => Thio-molybdenum cofactor. Molybdoenzyme molybdenum cofactor + L-Cysteine + Reduced acceptor + H+ <=> Thio-molybdenum cofactor + L-Alanine + H2O + Acceptor (R11583, EC 2.8.1.9). Catalysed by molybdenum cofactor sulfurtransferase: 17900233.
Chorismate => 4-Amino-4-deoxychorismate. Chorismate + L-Glutamine <=> 4-Amino-4-deoxychorismate + L-Glutamate (R01716, EC 2.6.1.85). Catalysed by para-aminobenzoate synthetase: 17889826.
4-Amino-4-deoxychorismate => 4-Aminobenzoate. 4-Amino-4-deoxychorismate <=> 4-Aminobenzoate + Pyruvate (R05553, EC 4.1.3.38). Catalysed by 4-amino-4-deoxychorismate lyase: 17877112.
THF-polyglutamate <=> THF-polyglutamate. ATP + THF-polyglutamate(n) + L-Glutamate <=> ADP + Orthophosphate + THF-polyglutamate(n+1) (R04241, EC 6.3.2.17). Catalysed by folylpolyglutamate synthase: 17884487, 17885341, 17892169.
THF-polyglutamate => Tetrahydrofolate. THF-polyglutamate + (n-1) H2O <=> Tetrahydrofolate + (n-1) L-Glutamate (R04242, EC 3.4.19.9). Catalysed by gamma-glutamyl hydrolase: 17895161, 17895321, 17895703.

Modules complete in this genome
Tetrahydrofolate biosynthesis, GTP => THF (M00126)
Molybdenum cofactor biosynthesis, GTP => molybdenum cofactor (M00880)
